# Chromatin organisation > organelle machinery > plastid nucleoid-associated activities > DNA-binding factor (PEND)

Organism: Eragrostis curvula
Source: MapMan bin assignment (PLAZA 5.0)

Genes assigned to this bin (1):
- EJB05_01350

Identifier: 12.6.2.1
Parent bin: Chromatin organisation > organelle machinery > plastid nucleoid-associated activities
